# Solute transport > channels > copper cation channel (COPT)

Organism: Dioscorea dumetorum
Source: MapMan bin assignment (PLAZA 5.0)

Genes assigned to this bin (7):
- DDU059G0403
- DDU210G0007
- DDU212G0003
- DDU539G0033
- DDU693G0164
- DDU822G0012
- DDU835G0035

Identifier: 24.3.12
Parent bin: Solute transport > channels
